FMN biosynthesis in Halobacillus faecis

Class: Cofactor biosynthesis. Proteins placed by automatic annotation (unreviewed entries).

Sub-pathway: FMN from riboflavin (ATP route)
Step 1 of 1: riboflavin kinase (EC 2.7.1.26); FAD synthase (EC 2.7.7.2). Genes: ribF (HFA01_32450, A0A511WXA4)
  riboflavin + ATP = FMN + ADP + H(+) [RHEA:14357]
  FMN + ATP + H(+) = FAD + diphosphate [RHEA:17237]
